Protein lipoylation via exogenous pathway in Aspergillus thermomutatus

Class: Protein modification. Proteins placed by automatic annotation (unreviewed entries).

Other members. Genes: CDV56_100713 (A0A397G1A9)
